Organism: Telmatospirillum siberiense. Proteins placed by automatic annotation (unreviewed entries).

Member: 6-carboxytetrahydropterin synthase (EC 4.1.2.50). Genes: CWS72_14600 (A0A2N3PTK2)
  7,8-dihydroneopterin 3'-triphosphate + H2O = 6-carboxy-5,6,7,8-tetrahydropterin + triphosphate + acetaldehyde + 2 H(+) [RHEA:27966]
Member: 7-carboxy-7-deazaguanine synthase (EC 4.3.99.3). Genes: queE (CWS72_14605, A0A2N3PTJ4)
  6-carboxy-5,6,7,8-tetrahydropterin + H(+) = 7-carboxy-7-carbaguanine + NH4(+) [RHEA:27974]
Member: 7-cyano-7-deazaguanine synthase (EC 6.3.4.20). Genes: queC (CWS72_20005, A0A2N3PQT2)
  7-carboxy-7-carbaguanine + NH4(+) + 2 ATP = 7-cyano-7-carbaguanine + 2 AMP + 2 diphosphate + 2 H(+) [RHEA:27982]

Pathway: 7-cyano-7-deazaguanine biosynthesis (purine metabolism) in Telmatospirillum siberiense.
